Transport, Outer Membrane in Rhodococcus pyridinivorans SB3094
Subsystem of EMBL GEMs Rhodococcus pyridinivorans SB3094, a genome-scale metabolic model of Rhodococcus pyridinivorans SB3094. It holds 11 reactions and 1 gene.
The model file names no subsystems; reactions are grouped by the subsystem or pathway that their identifiers have in BiGG, VMH, KEGG or MetaCyc, so a group may be only a fragment of its pathway.

1. 3OXOADPt LPAREN ex RPAREN
   3-Oxoadipate [extracellular space] <-> 3-Oxoadipate [periplasm]

2. 4-Hydroxybenzoate transport (extracellular)
   4-Hydroxybenzoate [extracellular space] <-> 4-Hydroxybenzoate [periplasm]

3. Arsenate transporter (extracellular to periplasm)
   Arsenate [extracellular space] <-> Arsenate [periplasm]

4. 4-hydroxyphenylacetate transport via diffusion (extracellular to periplasm)
   4-Hydroxyphenylacetate [extracellular space] <-> 4-Hydroxyphenylacetate [periplasm]
   Genes: Y013_RS22975

5. Xylt1
   M-Xylene [extracellular space] <-> M-Xylene [periplasm]

6. Octadecenoate (n-C18:1) transport via facilitated irreversible diffusion (extracellular to periplasm)
   Octadecenoate (n-C18:1) [extracellular space] -> Octadecenoate (n-C18:1) [periplasm]

7. Protoheme transport irreversible out via diffusion (periplasm to extracellular)
   Protoheme [periplasm] -> Protoheme [extracellular space]

8. P Xylt1
   P-methyltoluene [extracellular space] <-> P-methyltoluene [periplasm]

9. Uridine transport via diffusion (extracellular to periplasm)
   Uridine [extracellular space] <-> Uridine [periplasm]

10. Vanillin transport via diffusion  extracellular to periplasm
   Vanillin [extracellular space] <-> Vanillin [periplasm]

11. Vanillate transport via diffusion  extracellular to periplasm
   Vanillate [extracellular space] <-> Vanillate [periplasm]